Chromatin organisation > DNA methylation
Arabidopsis thaliana, MapMan bin assignment (Mercator4 X4, Ensembl Plants 39)

Identifier: 12.5
Parent bin: Chromatin organisation
Child terms with annotated genes: Chromatin organisation > DNA methylation > canonical RNA-directed DNA methylation pathway (33); Chromatin organisation > DNA methylation > non-canonical RNA-directed DNA methylation (1); Chromatin organisation > DNA methylation > RNA-independent DNA methylation (7); Chromatin organisation > DNA methylation > ROS1-mediated DNA demethylation (8)

Chromatin organisation > DNA methylation > canonical RNA-directed DNA methylation pathway (33):
- AGO1 (Stabilizer of iron transporter SufD / Polynucleotidyl transferase)
- AGO10 (Stabilizer of iron transporter SufD / Polynucleotidyl transferase)
- AGO2 (Argonaute family protein)
- AGO3 (ARGONAUTE 3)
- AGO4 (Argonaute family protein)
- AGO5 (Argonaute family protein)
- AGO6 (Argonaute family protein)
- AGO9 (Argonaute family protein)
- AT4G01180 (XH/XS domain-containing protein)
- AT4G01780 (XH/XS domain-containing protein)
- AT4G24970 (Histidine kinase-, DNA gyrase B-, and HSP90-like ATPase family protein)
- AT4G36270 (ATP binding protein)
- AT5G13130 (Histidine kinase-, DNA gyrase B-, and HSP90-like ATPase family protein)
- AT5G21030 (PAZ domain-containing protein / piwi domain-containing protein)
- AT5G50780 (Histidine kinase-, DNA gyrase B-, and HSP90-like ATPase family protein)
- AT5G59390 (XH/XS domain-containing protein)
- CRH1 (Histidine kinase-, DNA gyrase B-, and HSP90-like ATPase family protein)
- CRT1 (compromized recognition of TCV 1)
- DMS11 (Histidine kinase-, DNA gyrase B-, and HSP90-like ATPase family protein)
- DMS3 (defective in meristem silencing 3)
- DRD1 (SNF2 domain-containing protein / helicase domain-containing protein)
- DRM1 (domains rearranged methylase 1)
- DRM2 (domains rearranged methyltransferase 2)
- FDM1 (XH/XS domain-containing protein)
- FDM2 (XH/XS domain-containing protein)
- FDM3 (XH/XS domain-containing protein)
- FDM4 (XH/XS domain-containing protein)
- FDM5 (XH/XS domain-containing protein)
- IDN2 (XH/XS domain-containing protein)
- KTF1 (kow domain-containing transcription factor 1)
- RDM1 (RNA-DIRECTED DNA METHYLATION 1)
- SUVH2 (SU(VAR)3-9 homolog 2)
- SUVH9 (SU(VAR)3-9 homolog 9)

Chromatin organisation > DNA methylation > non-canonical RNA-directed DNA methylation (1):
- SGS3 (XS domain-containing protein / XS zinc finger domain-containing protein-like protein)

Chromatin organisation > DNA methylation > RNA-independent DNA methylation (7):
- CMT1 (chromomethylase 1)
- CMT3 (chromomethylase 3)
- AT4G08990 (DNA (cytosine-5-)-methyltransferase family protein)
- CMT2 (chromomethylase 2)
- DMT2 (DNA methyltransferase 2)
- MEE57 (DNA (cytosine-5-)-methyltransferase family protein)
- MET1 (methyltransferase 1)

Chromatin organisation > DNA methylation > ROS1-mediated DNA demethylation (8):
MBD7, DML3, AT1G20870, DML2, AT1G54840, DML1, DME, ROS4
